A KEGG organism pathway
Organism: Vitreoscilla stercoraria (Prokaryotes > Bacteria > Betaproteobacteria > Vitreoscilla)
Derived from the reference map by orthology, which does not show that the pathway is active here.

Reaction sequence 1
1. Pantothenate => D-4'-Phosphopantothenate. ATP + Pantothenate <=> ADP + D-4'-Phosphopantothenate (R03018, EC 2.7.1.33). Catalysed by biotin---[acetyl-CoA-carboxylase] ligase / type III pantothenate kinase: LVJ81_02930.
2. D-4'-Phosphopantothenate => (R)-4'-Phosphopantothenoyl-L-cysteine. CTP + D-4'-Phosphopantothenate + L-Cysteine <=> CMP + Diphosphate + (R)-4'-Phosphopantothenoyl-L-cysteine (R04231, EC 6.3.2.5). Catalysed by phosphopantothenoylcysteine decarboxylase / phosphopantothenate---cysteine ligase: coaBC (LVJ81_10450).
3. (R)-4'-Phosphopantothenoyl-L-cysteine => Pantetheine 4'-phosphate. (R)-4'-Phosphopantothenoyl-L-cysteine <=> Pantetheine 4'-phosphate + CO2 (R03269, EC 4.1.1.36). Catalysed by phosphopantothenoylcysteine decarboxylase / phosphopantothenate---cysteine ligase: coaBC.
4. Pantetheine 4'-phosphate <=> Dephospho-CoA. ATP + Pantetheine 4'-phosphate <=> Diphosphate + Dephospho-CoA (R03035, EC 2.7.7.3). Catalysed by pantetheine-phosphate adenylyltransferase: coaD (LVJ81_02285).
5. Dephospho-CoA => CoA. ATP + Dephospho-CoA <=> ADP + CoA (R00130, EC 2.7.1.24). Catalysed by dephospho-CoA kinase: coaE (LVJ81_01630).

Reaction sequence 2 (genes listed for only part of it)
1. 3-Methyl-2-oxobutanoic acid => 2-Dehydropantoate. 5,10-Methylenetetrahydrofolate + 3-Methyl-2-oxobutanoic acid + H2O <=> Tetrahydrofolate + 2-Dehydropantoate (R01226, EC 2.1.2.11). Catalysed by 3-methyl-2-oxobutanoate hydroxymethyltransferase: panB (LVJ81_09455).
2. 2-Dehydropantoate <=> (R)-Pantoate. Reaction R02472. No gene is listed for this step.
3. New starting compound: Spermine => 3-Aminopropanal. Reaction R09076. No gene is listed for this step.
4. 3-Aminopropanal => beta-Alanine. 3-Aminopropanal + NAD+ + H2O <=> beta-Alanine + NADH + H+ (R00904, EC 1.2.1.3). Catalysed by aldehyde dehydrogenase (NAD+): LVJ81_10540.
5. (R)-Pantoate + beta-Alanine => Pantothenate. ATP + (R)-Pantoate + beta-Alanine <=> AMP + Diphosphate + Pantothenate (R02473, EC 6.3.2.1). Catalysed by pantoate--beta-alanine ligase: panC (LVJ81_09450).

Further reactions
* CoA + Apo-[acyl-carrier protein] => Acyl-carrier protein + Adenosine 3',5'-bisphosphate. CoA + Apo-[acyl-carrier protein] <=> Adenosine 3',5'-bisphosphate + Acyl-carrier protein (R01625, EC 2.7.8.7). Catalysed by holo-[acyl-carrier protein] synthase: acpS (LVJ81_10815).
* Pyruvate => (S)-2-Acetolactate. (S)-2-Acetolactate + CO2 <=> 2 Pyruvate (R00226, EC 2.2.1.6). Catalysed by acetolactate synthase I/II/III large subunit: ilvB (LVJ81_07800); acetolactate synthase I/III small subunit: ilvN (LVJ81_07795).
* (S)-2-Acetolactate => (R)-2,3-Dihydroxy-3-methylbutanoate. (R)-2,3-Dihydroxy-3-methylbutanoate + NADP+ <=> (S)-2-Acetolactate + NADPH + H+ (R04439, EC 1.1.1.86). Catalysed by ketol-acid reductoisomerase: ilvC (LVJ81_07790).
* (R)-2,3-Dihydroxy-3-methylbutanoate => 3-Methyl-2-oxobutanoic acid. (R)-2,3-Dihydroxy-3-methylbutanoate <=> 3-Methyl-2-oxobutanoic acid + H2O (R04441, EC 4.2.1.9). Catalysed by dihydroxy-acid dehydratase: ilvD (LVJ81_08630).
* Pantetheine => Pantetheine 4'-phosphate. ATP + Pantetheine <=> ADP + Pantetheine 4'-phosphate (R02971, EC 2.7.1.33). Catalysed by biotin---[acetyl-CoA-carboxylase] ligase / type III pantothenate kinase: LVJ81_02930.
* N-((R)-Pantothenoyl)-L-cysteine => (R)-4'-Phosphopantothenoyl-L-cysteine. ATP + N-((R)-Pantothenoyl)-L-cysteine <=> ADP + (R)-4'-Phosphopantothenoyl-L-cysteine (R04391, EC 2.7.1.33). Catalysed by biotin---[acetyl-CoA-carboxylase] ligase / type III pantothenate kinase: LVJ81_02930.

The pathway described above: Pantothenate and CoA biosynthesis - Vitreoscilla stercoraria
KEGG pathway vst00770
Class: Metabolism > Metabolism of cofactors and vitamins

Modules complete in this genome
* Coenzyme A biosynthesis, pantothenate => CoA (M00120)
